Somitogenesis in the context of spondylocostal dysostosis
Organism: Pan troglodytes. WikiPathways WP4785.
This pathway was inferred from Homo sapiens pathway WP4785.gpml (WP4785_r137910) with a 100.0% conversion rate.
Classified as: Adams-Oliver syndrome; spondylocostal dysostosis; altered Notch signaling pathway

Taken from The role of Notch in patterning the human vertebral column by Sally L Dunwoodie and The many roles of Notch signaling during vertebrate somitogenesis by Kanu Wahi, Matthew S. Bochter, Susan E. Cole.

Spondylocostal dysostosis-associated genes refine Notch1 signaling in the anterior presomitic mesoderm in mammalian somitogenesis. Interaction between Notch pathway components. Dll1 activates Notch1 signaling producing N1ICD, and Dll3 inhibits Notch1 signaling. N1ICD activates transcription of Mesp2, Lfng and Hes7. Hes7 protein inhibits its own transcription and that of Lfng. The effect of Lfng on Notch1 signaling is contradictory; it can potentiate Notch1 signaling in cultured mammalian cells, and inhibit signaling in the embryo. Mesp2 protein activates the transcription of Lfng, Ripply2 and Epha4. Ripply2 inhibits the transcription of Mesp2 and Epha4 is implicated in somite border formation in zebrafish but is not required for this in mouse.

Linked with a dotted arrow to the GeneProduct nodes are diseases caused by mutation in the respective gene.

Steps of the pathway:
- DLL1 stimulates NOTCH1 (PMID 16144902)
- NOTCH1 leads to OMIM:616028 Adams-Oliver syndrome 5 (dashed line)
- NOTCH1 stimulates MESP2 (PMID 18485326)
- NOTCH1 stimulates LFNG (PMID 12110169, 12110168)
- NOTCH1 stimulates HES7 (PMID 11260262)
- MESP2 leads to OMIM:608681 Spondylocostal dysostosis 2, autosomal recessive (dashed line)
- MESP2 inhibits TBX6 (PMID 18579680)
- MESP2 stimulates LFNG (PMID 15902259)
- MESP2 stimulates RIPPLY2 (PMID 17360776)
- MESP2 stimulates EPHA4 (PMID 16728472)
- TBX6 leads to OMIM:122600 Spondylocostal dysostosis 5 (dashed line)
- TBX6 stimulates MESP2 (PMID 16505380, 18849530)
- LFNG inhibits NOTCH1 (PMID 15902259, 12529645)
- LFNG stimulates NOTCH1 (PMID 15574878)
- LFNG leads to OMIM:609813 Spondylocostal dysostosis 3, autosomal recessive (dashed line)
- RIPPLY2 inhibits TBX6 (PMID 29761784)
- RIPPLY2 leads to OMIM:616566 Spondylocostal dysostosis 6, autosomal recessive (dashed line)
- HES7 inhibits LFNG (PMID 16342160)
- HES7 inhibits HES7 (PMID 11260262)
- HES7 leads to OMIM:613686 Spondylocostal dysostosis 4, autosomal recessive (dashed line)
- DLL3 leads to OMIM:277300 Spondylocostal dysostosis 1, autosomal recessive (dashed line)
- DLL3 inhibits NOTCH1 (PMID 16144902)

Gene products (9): DLL3, TBX6, EPHA4, LFNG, RIPPLY2, HES7, DLL1, NOTCH1, MESP2

References:
- Zhao W et al. (2018) Ripply2 recruits proteasome complex for Tbx6 degradation to define segment border during murine somitogenesis. Elife. PMID 29761784
- Dunwoodie SL (2009) The role of Notch in patterning the human vertebral column. Curr Opin Genet Dev. PMID 19608404
- Ladi E et al. (2005) The divergent DSL ligand Dll3 does not activate Notch signaling but cell autonomously attenuates signaling induced by other DSL ligands. J Cell Biol. PMID 16144902
- Yasuhiko Y et al. (2008) Functional importance of evolutionally conserved Tbx6 binding sites in the presomitic mesoderm-specific enhancer of Mesp2. Development. PMID 18849530
- Cole SE et al. (2002) Clock regulatory elements control cyclic expression of Lunatic fringe during somitogenesis. Dev Cell. PMID 12110169
- Wahi K et al. (2016) The many roles of Notch signaling during vertebrate somitogenesis. Semin Cell Dev Biol. PMID 25483003
- Yasuhiko Y et al. (2006) Tbx6-mediated Notch signaling controls somite-specific Mesp2 expression. Proc Natl Acad Sci U S A. PMID 16505380
- Dale JK et al. (2003) Periodic notch inhibition by lunatic fringe underlies the chick segmentation clock. Nature. PMID 12529645
- Morimoto M et al. (2007) The negative regulation of Mesp2 by mouse Ripply2 is required to establish the rostro-caudal patterning within a somite. Development. PMID 17360776
- Chen J et al. (2005) Negative feedback loop formed by Lunatic fringe and Hes7 controls their oscillatory expression during somitogenesis. Genesis. PMID 16342160
- Oginuma M et al. (2008) Mesp2 and Tbx6 cooperatively create periodic patterns coupled with the clock machinery during mouse somitogenesis. Development. PMID 18579680
- Morales AV et al. (2002) Periodic Lunatic fringe expression is controlled during segmentation by a cyclic transcriptional enhancer responsive to notch signaling. Dev Cell. PMID 12110168
- Yang LT et al. (2005) Fringe glycosyltransferases differentially modulate Notch1 proteolysis induced by Delta1 and Jagged1. Mol Biol Cell. PMID 15574878
- Cornier AS et al. (2008) Mutations in the MESP2 gene cause spondylothoracic dysostosis/Jarcho-Levin syndrome. Am J Hum Genet. PMID 18485326
- Nakajima Y et al. (2006) Identification of Epha4 enhancer required for segmental expression and the regulation by Mesp2. Development. PMID 16728472
- Morimoto M et al. (2005) The Mesp2 transcription factor establishes segmental borders by suppressing Notch activity. Nature. PMID 15902259
- Bessho Y et al. (2001) Hes7: a bHLH-type repressor gene regulated by Notch and expressed in the presomitic mesoderm. Genes Cells. PMID 11260262